Pathway: Steroid degradation - Streptomyces subrutilus
KEGG pathway ssub00984
Organism: Streptomyces subrutilus (Prokaryotes > Bacteria > Actinomycetota > Streptomyces)
Derived from the reference map by orthology, which does not show that the pathway is active here.
Class: Metabolism > Xenobiotics biodegradation and metabolism

## Reactions
  Cholesterol => Cholest-4-en-3-one. Cholesterol + Oxygen <=> Cholest-4-en-3-one + Hydrogen peroxide (R01459, EC 1.1.3.6). Catalysed by cholesterol oxidase: CP968_03085, CP968_13605, CP968_24010.
  Cholest-4-en-3-one => Delta4-Dafachronic acid. Cholest-4-en-3-one + 6 Reduced ferredoxin + 6 H+ + 3 Oxygen <=> Delta4-Dafachronic acid + 6 Oxidized ferredoxin + 4 H2O (R11357, EC 1.14.15.29). Catalysed by cholest-4-en-3-one 26-monooxygenase: CP968_23110.
  3-Hydroxy-9,10-secoandrosta-1,3,5(10)-triene-9,17-dione => 3,4-Dihydroxy-9,10-secoandrosta-1,3,5(10)-triene-9,17-dione. 3-Hydroxy-9,10-secoandrosta-1,3,5(10)-triene-9,17-dione + Reduced FMN + Oxygen <=> 3,4-Dihydroxy-9,10-secoandrosta-1,3,5(10)-triene-9,17-dione + FMN + H2O (R09819, EC 1.14.14.12). Catalysed by 3-hydroxy-9,10-secoandrosta-1,3,5(10)-triene-9,17-dione monooxygenase reductase component: CP968_19115, CP968_31280.
  3-[(3aS,4S,7aS)-7a-Methyl-1,5-dioxo-octahydro-1H-inden-4-yl]propanoate => 3-[(3aS,4S,7aS)-7a-Methyl-1,5-dioxo-octahydro-1H-inden-4-yl]propanoyl-CoA. ATP + 3-[(3aS,4S,7aS)-7a-Methyl-1,5-dioxo-octahydro-1H-inden-4-yl]propanoate + CoA <=> AMP + Diphosphate + 3-[(3aS,4S,7aS)-7a-Methyl-1,5-dioxo-octahydro-1H-inden-4-yl]propanoyl-CoA (R10769, EC 6.2.1.41). Catalysed by HIP---CoA ligase: CP968_19240.
  3-[(3aS,4S,7aS)-7a-Methyl-1,5-dioxo-octahydro-1H-inden-4-yl]propanoyl-CoA <=> 3-[(3aS,4S,5R,7aS)-5-Hydroxy-7a-methyl-1-oxooctahydro-1H-inden-4-yl]propanoyl-CoA (R13475, EC 1.1.-.-). Catalysed by hydroxylacyl dehydrogenase: CP968_24625.
  3-[(3aS,4S,5R,7aS)-5-Hydroxy-7a-methyl-1-oxooctahydro-1H-inden-4-yl]propanoyl-CoA => (2E)-3-[(3aS,4S,5R,7aS)-5-Hydroxy-7a-methyl-1-oxooctahydro-1H-inden-4-yl]prop-2-enoyl-CoA. 3-[(3aS,4S,5R,7aS)-5-Hydroxy-7a-methyl-1-oxooctahydro-1H-inden-4-yl]propanoyl-CoA + Acceptor <=> (2E)-3-[(3aS,4S,5R,7aS)-5-Hydroxy-7a-methyl-1-oxooctahydro-1H-inden-4-yl]prop-2-enoyl-CoA + Reduced acceptor (R13476, EC 1.3.99.-). Catalysed by 5OH-HIP-CoA dehydrogenase: CP968_19105.
  (2E)-3-[(3aS,4S,5R,7aS)-5-Hydroxy-7a-methyl-1-oxooctahydro-1H-inden-4-yl]prop-2-enoyl-CoA => 3-[(3aS,4S,5R,7aS)-5-Hydroxy-7a-methyl-1-oxooctahydro-1H-inden-4-yl]-3-hydroxypropanoyl-CoA. (2E)-3-[(3aS,4S,5R,7aS)-5-Hydroxy-7a-methyl-1-oxooctahydro-1H-inden-4-yl]prop-2-enoyl-CoA + H2O <=> 3-[(3aS,4S,5R,7aS)-5-Hydroxy-7a-methyl-1-oxooctahydro-1H-inden-4-yl]-3-hydroxypropanoyl-CoA (R13477, EC 4.2.1.-). Catalysed by enoyl-CoA hydratase: CP968_26105.
  3-[(3aS,4S,5R,7aS)-5-Hydroxy-7a-methyl-1-oxooctahydro-1H-inden-4-yl]-3-hydroxypropanoyl-CoA <=> 3-[(3aS,4S,5R,7aS)-5-Hydroxy-7a-methyl-1-oxooctahydro-1H-inden-4-yl]-3-oxopropanoyl-CoA (R13478). Catalysed by 3-hydroxyl acyl-CoA dehydrogenase: CP968_24680.
  3-[(3aS,4S,5R,7aS)-5-Hydroxy-7a-methyl-1-oxooctahydro-1H-inden-4-yl]-3-oxopropanoyl-CoA => Acetyl-CoA + (3aS,4S,5R,7aS)-5-Hydroxy-7a-methyl-1-oxooctahydro-1H-indene-4-carboxyl-CoA. 3-[(3aS,4S,5R,7aS)-5-Hydroxy-7a-methyl-1-oxooctahydro-1H-inden-4-yl]-3-oxopropanoyl-CoA + CoA <=> (3aS,4S,5R,7aS)-5-Hydroxy-7a-methyl-1-oxooctahydro-1H-indene-4-carboxyl-CoA + Acetyl-CoA (R13479, EC 2.3.1.16). Catalysed by acetyl-CoA acyltransferase: CP968_08255, CP968_23115, CP968_23270, CP968_24635.
  (3aS,4S,5R,7aS)-5-Hydroxy-7a-methyl-1-oxooctahydro-1H-indene-4-carboxyl-CoA <=> (7aS)-7a-Methyl-1,5-dioxo-2,3,5,6,7,7a-hexahydro-1H-indene-4-carboxyl-CoA (R13480). Catalysed by hydroxylacyl dehydrogenase: CP968_24625; acyl-CoA dehydrogenase: CP968_24655.
  (7aS)-7a-Methyl-1,5-dioxo-2,3,5,6,7,7a-hexahydro-1H-indene-4-carboxyl-CoA => (3R)-2-(2-carboxyethyl)-3-methyl-6-oxocyclohex-1-ene-1-carboxyl-CoA. (7aS)-7a-Methyl-1,5-dioxo-2,3,5,6,7,7a-hexahydro-1H-indene-4-carboxyl-CoA + H2O <=> (3R)-2-(2-carboxyethyl)-3-methyl-6-oxocyclohex-1-ene-1-carboxyl-CoA (R13481, EC 4.1.-.-). Catalysed by HIEC-CoA hydrolase: CP968_24670.
  (3R)-2-(2-carboxyethyl)-3-methyl-6-oxocyclohex-1-ene-1-carboxyl-CoA => 9-Carboxy-6-methyl-3,7-dioxononanoyl-CoA. (3R)-2-(2-carboxyethyl)-3-methyl-6-oxocyclohex-1-ene-1-carboxyl-CoA + H2O <=> 9-Carboxy-6-methyl-3,7-dioxononanoyl-CoA (R13482, EC 4.1.-.-). Catalysed by COCHEA-CoA hydrolase beta subunit: CP968_24660.
  9-Carboxy-6-methyl-3,7-dioxononanoyl-CoA => Acetyl-CoA + 7-Carboxy-4-methyl-5-oxoheptanoyl-CoA. 9-Carboxy-6-methyl-3,7-dioxononanoyl-CoA + CoA <=> 7-Carboxy-4-methyl-5-oxoheptanoyl-CoA + Acetyl-CoA (R13483, EC 2.3.1.16). Catalysed by acetyl-CoA acyltransferase: CP968_08255, CP968_23115, CP968_23270, CP968_24635.
  7-Carboxy-4-methyl-5-oxoheptanoyl-CoA => (2E)-7-Carboxy-4-methyl-5-oxohept-2-enoyl-CoA. 7-Carboxy-4-methyl-5-oxoheptanoyl-CoA + Acceptor <=> (2E)-7-Carboxy-4-methyl-5-oxohept-2-enoyl-CoA + Reduced acceptor (R13484, EC 1.3.99.-). Catalysed by acyl-CoA dehydrogenase: CP968_24620; acyl-CoA dehydrogenase: CP968_24615.
  Delta4-Dafachronic acid => (25S)-3-Oxocholest-4-en-26-oyl-CoA. ATP + Delta4-Dafachronic acid + CoA <=> AMP + Diphosphate + (25S)-3-Oxocholest-4-en-26-oyl-CoA (R10770, EC 6.2.1.42). Catalysed by 3-oxocholest-4-en-26-oate---CoA ligase: CP968_29940.
  (25S)-3-Oxocholest-4-en-26-oyl-CoA => 3-Oxocholest-4,24-dien-26-oyl-CoA. (25S)-3-Oxocholest-4-en-26-oyl-CoA + Acceptor <=> 3-Oxocholest-4,24-dien-26-oyl-CoA + Reduced acceptor (R13463, EC 1.3.99.-). Catalysed by 3-oxocholest-4-en-26-oyl-CoA dehydrogenase alpha subunit: CP968_17485, CP968_29735; 3-oxocholest-4-en-26-oyl-CoA dehydrogenase beta subunit: CP968_16570, CP968_17495.
  (25R)-3-Oxocholest-4-en-26-oate => (25R)-3-Oxocholest-4-en-26-oyl-CoA. (25R)-3-Oxocholest-4-en-26-oate + ATP + CoA <=> (25R)-3-Oxocholest-4-en-26-oyl-CoA + AMP + Diphosphate (R13461, EC 6.2.1.42). Catalysed by 3-oxocholest-4-en-26-oate---CoA ligase: CP968_29940.
  (25R)-3-Oxocholest-4-en-26-oyl-CoA <=> (25S)-3-Oxocholest-4-en-26-oyl-CoA (R13462, EC 5.1.99.4). Catalysed by alpha-methylacyl-CoA racemase: CP968_06570, CP968_11130.
  3,24-Dioxocholest-4-en-26-oyl-CoA => Propanoyl-CoA + 3-Oxochol-4-en-24-oyl-CoA. 3,24-Dioxocholest-4-en-26-oyl-CoA + CoA <=> 3-Oxochol-4-en-24-oyl-CoA + Propanoyl-CoA (R13467, EC 2.3.1.16). Catalysed by acetyl-CoA acyltransferase: CP968_08255, CP968_23115, CP968_23270, CP968_24635.
  3-Oxochol-4,22-dien-24-oyl-CoA => (22S)-Hydroxy-3-oxochol-4-en-24-oyl-CoA. 3-Oxochol-4,22-dien-24-oyl-CoA + H2O <=> (22S)-Hydroxy-3-oxochol-4-en-24-oyl-CoA (R13469). Catalysed by 3-oxochol-4,22-dien-24-oyl-CoA hydratase (S-form): CP968_23280.
  (22S)-Hydroxy-3-oxochol-4-en-24-oyl-CoA => 3,22-Dioxochol-4-en-24-oyl-CoA. (22S)-Hydroxy-3-oxochol-4-en-24-oyl-CoA + NAD+ <=> 3,22-Dioxochol-4-en-24-oyl-CoA + NADH + H+ (R13470, EC 1.1.1.-). Catalysed by (22S)-hydroxy-3-oxochol-4-en-24-oyl-CoA dehydrogenase: CP968_23290.
  3,22-Dioxochol-4-en-24-oyl-CoA => Acetyl-CoA + 3-Oxopregnene-20-carboxyl-CoA. 3,22-Dioxochol-4-en-24-oyl-CoA + CoA <=> 3-Oxopregnene-20-carboxyl-CoA + Acetyl-CoA (R13471, EC 2.3.1.16). Catalysed by acetyl-CoA acyltransferase: CP968_08255, CP968_23115, CP968_23270, CP968_24635.
  3-Oxo-4,17-pregnadiene-20-carboxyl-CoA => 17-Hydroxy-3-oxo-4-pregnene-20-carboxyl-CoA. 3-Oxo-4,17-pregnadiene-20-carboxyl-CoA + H2O <=> 17-Hydroxy-3-oxo-4-pregnene-20-carboxyl-CoA (R13473, EC 4.2.1.-). Catalysed by 3-oxo-4,17-pregnadiene-20-carboxyl-CoA hydratase alpha subunit: CP968_17490; 3-oxo-4,17-pregnadiene-20-carboxyl-CoA hydratase beta subunit: CP968_17500.
  17-Hydroxy-3-oxo-4-pregnene-20-carboxyl-CoA => Propanoyl-CoA + Androstenedione. 17-Hydroxy-3-oxo-4-pregnene-20-carboxyl-CoA <=> Androstenedione + Propanoyl-CoA (R13474, EC 4.1.3.-). Catalysed by 17-hydroxy-3-oxo-4-pregnene-20-carboxyl-CoA lyase: CP968_17505.

## Other genes on the map
  CP968_24665: CoA transferase subunit
